# Fatty acid biosynthesis - Dyadobacter sandarakinus
KEGG pathway dsn00061
Organism: Dyadobacter sandarakinus (Prokaryotes > Bacteria > Bacteroidota > Dyadobacter)
The steps and any description are KEGG's general ones. This genome's genes are matched to them by orthology.
Only part of this genome's gene assignments is listed here.
Class: Metabolism > Lipid metabolism

## Fatty acid biosynthesis, elongation (module M00083, complete in this genome)
Step 1: Acetyl-[acyl-carrier protein] + Malonyl-[acyl-carrier protein] => Acetoacetyl-[acp]. Acetyl-[acyl-carrier protein] + Malonyl-[acyl-carrier protein] <=> Acetoacetyl-[acp] + CO2 + Acyl-carrier protein (R04355, EC 2.3.1.179, 2.3.1.41). Catalysed by 3-oxoacyl-[acyl-carrier-protein] synthase I: HWI92_08475, HWI92_08490, HWI92_08515, HWI92_25205; 3-oxoacyl-[acyl-carrier-protein] synthase II: fabF (HWI92_18255), fabF (HWI92_23420).
Step 2: Acetoacetyl-[acp] <=> (3R)-3-Hydroxybutanoyl-[acyl-carrier protein]. (3R)-3-Hydroxybutanoyl-[acyl-carrier protein] + NADP+ <=> Acetoacetyl-[acp] + NADPH + H+ (R04533, EC 1.1.1.100). Catalysed by 3-oxoacyl-[acyl-carrier protein] reductase: fabG (HWI92_08520), HWI92_10840, HWI92_11035, HWI92_14475, fabG (HWI92_24600).
Step 3: (3R)-3-Hydroxybutanoyl-[acyl-carrier protein] <=> But-2-enoyl-[acyl-carrier protein]. (3R)-3-Hydroxybutanoyl-[acyl-carrier protein] <=> But-2-enoyl-[acyl-carrier protein] + H2O (R04428, EC 4.2.1.59). Catalysed by UDP-3-O-[3-hydroxymyristoyl] N-acetylglucosamine deacetylase / 3-hydroxyacyl-[acyl-carrier-protein] dehydratase: HWI92_14285.
Step 4: But-2-enoyl-[acyl-carrier protein] <=> Butyryl-[acp]. Butyryl-[acp] + NAD+ <=> But-2-enoyl-[acyl-carrier protein] + NADH + H+ (R04429, EC 1.3.1.9). Catalysed by enoyl-[acyl-carrier protein] reductase I: HWI92_18615. Alternatively: Butyryl-[acp] + NADP+ <=> But-2-enoyl-[acyl-carrier protein] + NADPH + H+ (R04430, EC 1.3.1.10). Catalysed by enoyl-[acyl-carrier protein] reductase I: HWI92_18615.
Step 5: Butyryl-[acp] + Malonyl-[acyl-carrier protein] => 3-Oxohexanoyl-[acp]. Butyryl-[acp] + Malonyl-[acyl-carrier protein] <=> 3-Oxohexanoyl-[acp] + CO2 + Acyl-carrier protein (R04952, EC 2.3.1.179, 2.3.1.41). Catalysed by 3-oxoacyl-[acyl-carrier-protein] synthase I: HWI92_08475, HWI92_08490, HWI92_08515, HWI92_25205; 3-oxoacyl-[acyl-carrier-protein] synthase II: fabF.
Step 6: 3-Oxohexanoyl-[acp] <=> (3R)-3-Hydroxyhexanoyl-[acyl-carrier protein]. (3R)-3-Hydroxyhexanoyl-[acyl-carrier protein] + NADP+ <=> 3-Oxohexanoyl-[acp] + NADPH + H+ (R04953, EC 1.1.1.100). Catalysed by 3-oxoacyl-[acyl-carrier protein] reductase: fabG, HWI92_10840, HWI92_11035, HWI92_14475.
Step 7: (3R)-3-Hydroxyhexanoyl-[acyl-carrier protein] <=> trans-Hex-2-enoyl-[acp]. (3R)-3-Hydroxyhexanoyl-[acyl-carrier protein] <=> trans-Hex-2-enoyl-[acp] + H2O (R04954, EC 4.2.1.59). Catalysed by UDP-3-O-[3-hydroxymyristoyl] N-acetylglucosamine deacetylase / 3-hydroxyacyl-[acyl-carrier-protein] dehydratase: HWI92_14285.
Step 8: trans-Hex-2-enoyl-[acp] <=> Hexanoyl-[acp]. Hexanoyl-[acp] + NAD+ <=> trans-Hex-2-enoyl-[acp] + NADH + H+ (R04955, EC 1.3.1.9). Catalysed by enoyl-[acyl-carrier protein] reductase I: HWI92_18615. Alternatively: Hexanoyl-[acp] + NADP+ <=> trans-Hex-2-enoyl-[acp] + NADPH + H+ (R04956, EC 1.3.1.10). Catalysed by enoyl-[acyl-carrier protein] reductase I: HWI92_18615.
Step 9: Hexanoyl-[acp] + Malonyl-[acyl-carrier protein] => 3-Oxooctanoyl-[acp]. Hexanoyl-[acp] + Malonyl-[acyl-carrier protein] <=> 3-Oxooctanoyl-[acp] + CO2 + Acyl-carrier protein (R04957, EC 2.3.1.179, 2.3.1.41). Catalysed by 3-oxoacyl-[acyl-carrier-protein] synthase I: HWI92_08475, HWI92_08490, HWI92_08515, HWI92_25205; 3-oxoacyl-[acyl-carrier-protein] synthase II: fabF.
Step 10: 3-Oxooctanoyl-[acp] <=> (3R)-3-Hydroxyoctanoyl-[acyl-carrier protein]. (3R)-3-Hydroxyoctanoyl-[acyl-carrier protein] + NADP+ <=> 3-Oxooctanoyl-[acp] + NADPH + H+ (R04536, EC 1.1.1.100). Catalysed by 3-oxoacyl-[acyl-carrier protein] reductase: fabG, HWI92_10840, HWI92_11035, HWI92_14475.
Step 11: (3R)-3-Hydroxyoctanoyl-[acyl-carrier protein] <=> trans-Oct-2-enoyl-[acp]. (3R)-3-Hydroxyoctanoyl-[acyl-carrier protein] <=> trans-Oct-2-enoyl-[acp] + H2O (R04537, EC 4.2.1.59). Catalysed by UDP-3-O-[3-hydroxymyristoyl] N-acetylglucosamine deacetylase / 3-hydroxyacyl-[acyl-carrier-protein] dehydratase: HWI92_14285.
Step 12: trans-Oct-2-enoyl-[acp] <=> Octanoyl-[acp]. Octanoyl-[acp] + NAD+ <=> trans-Oct-2-enoyl-[acp] + NADH + H+ (R04958, EC 1.3.1.9). Catalysed by enoyl-[acyl-carrier protein] reductase I: HWI92_18615. Alternatively: Octanoyl-[acp] + NADP+ <=> trans-Oct-2-enoyl-[acp] + NADPH + H+ (R04959, EC 1.3.1.10). Catalysed by enoyl-[acyl-carrier protein] reductase I: HWI92_18615.
Step 13: Octanoyl-[acp] + Malonyl-[acyl-carrier protein] => 3-Oxodecanoyl-[acp]. Octanoyl-[acp] + Malonyl-[acyl-carrier protein] <=> 3-Oxodecanoyl-[acp] + CO2 + Acyl-carrier protein (R04960, EC 2.3.1.179, 2.3.1.41). Catalysed by 3-oxoacyl-[acyl-carrier-protein] synthase I: HWI92_08475, HWI92_08490, HWI92_08515, HWI92_25205; 3-oxoacyl-[acyl-carrier-protein] synthase II: fabF.
Step 14: 3-Oxodecanoyl-[acp] <=> (3R)-3-Hydroxydecanoyl-[acyl-carrier protein]. (3R)-3-Hydroxydecanoyl-[acyl-carrier protein] + NADP+ <=> 3-Oxodecanoyl-[acp] + NADPH (R04534, EC 1.1.1.100). Catalysed by 3-oxoacyl-[acyl-carrier protein] reductase: fabG, HWI92_10840, HWI92_11035, HWI92_14475.
Step 15: (3R)-3-Hydroxydecanoyl-[acyl-carrier protein] <=> trans-Dec-2-enoyl-[acp]. (3R)-3-Hydroxydecanoyl-[acyl-carrier protein] <=> trans-Dec-2-enoyl-[acp] + H2O (R04535, EC 4.2.1.59). Catalysed by UDP-3-O-[3-hydroxymyristoyl] N-acetylglucosamine deacetylase / 3-hydroxyacyl-[acyl-carrier-protein] dehydratase: HWI92_14285.
Step 16: trans-Dec-2-enoyl-[acp] <=> Decanoyl-[acp]. Decanoyl-[acp] + NAD+ <=> trans-Dec-2-enoyl-[acp] + NADH + H+ (R04961, EC 1.3.1.9). Catalysed by enoyl-[acyl-carrier protein] reductase I: HWI92_18615. Alternatively: Decanoyl-[acp] + NADP+ <=> trans-Dec-2-enoyl-[acp] + NADPH + H+ (R04962, EC 1.3.1.10). Catalysed by enoyl-[acyl-carrier protein] reductase I: HWI92_18615.
Step 17: Decanoyl-[acp] + Malonyl-[acyl-carrier protein] => 3-Oxododecanoyl-[acp]. Decanoyl-[acp] + Malonyl-[acyl-carrier protein] <=> 3-Oxododecanoyl-[acp] + CO2 + Acyl-carrier protein (R04963, EC 2.3.1.179, 2.3.1.41). Catalysed by 3-oxoacyl-[acyl-carrier-protein] synthase I: HWI92_08475, HWI92_08490, HWI92_08515, HWI92_25205; 3-oxoacyl-[acyl-carrier-protein] synthase II: fabF.
Step 18: 3-Oxododecanoyl-[acp] <=> (3R)-3-Hydroxydodecanoyl-[acyl-carrier protein]. (3R)-3-Hydroxydodecanoyl-[acyl-carrier protein] + NADP+ <=> 3-Oxododecanoyl-[acp] + NADPH + H+ (R04964, EC 1.1.1.100). Catalysed by 3-oxoacyl-[acyl-carrier protein] reductase: fabG, HWI92_10840, HWI92_11035, HWI92_14475.
Step 19: (3R)-3-Hydroxydodecanoyl-[acyl-carrier protein] <=> trans-Dodec-2-enoyl-[acp]. (3R)-3-Hydroxydodecanoyl-[acyl-carrier protein] <=> trans-Dodec-2-enoyl-[acp] + H2O (R04965, EC 4.2.1.59). Catalysed by UDP-3-O-[3-hydroxymyristoyl] N-acetylglucosamine deacetylase / 3-hydroxyacyl-[acyl-carrier-protein] dehydratase: HWI92_14285.
Step 20: trans-Dodec-2-enoyl-[acp] <=> Dodecanoyl-[acyl-carrier protein]. Dodecanoyl-[acyl-carrier protein] + NAD+ <=> trans-Dodec-2-enoyl-[acp] + NADH + H+ (R04724, EC 1.3.1.9). Catalysed by enoyl-[acyl-carrier protein] reductase I: HWI92_18615. Alternatively: Dodecanoyl-[acyl-carrier protein] + NADP+ <=> trans-Dodec-2-enoyl-[acp] + NADPH + H+ (R04725, EC 1.3.1.10). Catalysed by enoyl-[acyl-carrier protein] reductase I: HWI92_18615.
Step 21: Dodecanoyl-[acyl-carrier protein] + Malonyl-[acyl-carrier protein] => 3-Oxotetradecanoyl-[acp]. Dodecanoyl-[acyl-carrier protein] + Malonyl-[acyl-carrier protein] <=> 3-Oxotetradecanoyl-[acp] + CO2 + Acyl-carrier protein (R04726, EC 2.3.1.179, 2.3.1.41). Catalysed by 3-oxoacyl-[acyl-carrier-protein] synthase I: HWI92_08475, HWI92_08490, HWI92_08515, HWI92_25205; 3-oxoacyl-[acyl-carrier-protein] synthase II: fabF.
Step 22: 3-Oxotetradecanoyl-[acp] <=> (3R)-3-Hydroxytetradecanoyl-[acyl-carrier protein]. (3R)-3-Hydroxytetradecanoyl-[acyl-carrier protein] + NADP+ <=> 3-Oxotetradecanoyl-[acp] + NADPH + H+ (R04566, EC 1.1.1.100). Catalysed by 3-oxoacyl-[acyl-carrier protein] reductase: fabG, HWI92_10840, HWI92_11035, HWI92_14475.
Step 23: (3R)-3-Hydroxytetradecanoyl-[acyl-carrier protein] <=> trans-Tetradec-2-enoyl-[acp]. (3R)-3-Hydroxytetradecanoyl-[acyl-carrier protein] <=> trans-Tetradec-2-enoyl-[acp] + H2O (R04568, EC 4.2.1.59). Catalysed by UDP-3-O-[3-hydroxymyristoyl] N-acetylglucosamine deacetylase / 3-hydroxyacyl-[acyl-carrier-protein] dehydratase: HWI92_14285.
Step 24: trans-Tetradec-2-enoyl-[acp] <=> Tetradecanoyl-[acp]. Tetradecanoyl-[acp] + NAD+ <=> trans-Tetradec-2-enoyl-[acp] + NADH + H+ (R04966, EC 1.3.1.9). Catalysed by enoyl-[acyl-carrier protein] reductase I: HWI92_18615. Alternatively: Tetradecanoyl-[acp] + NADP+ <=> trans-Tetradec-2-enoyl-[acp] + NADPH + H+ (R04967, EC 1.3.1.10). Catalysed by enoyl-[acyl-carrier protein] reductase I: HWI92_18615.
Step 25: Tetradecanoyl-[acp] + Malonyl-[acyl-carrier protein] => 3-Oxohexadecanoyl-[acp]. Tetradecanoyl-[acp] + Malonyl-[acyl-carrier protein] <=> 3-Oxohexadecanoyl-[acp] + CO2 + Acyl-carrier protein (R04968, EC 2.3.1.179, 2.3.1.41). Catalysed by 3-oxoacyl-[acyl-carrier-protein] synthase I: HWI92_08475, HWI92_08490, HWI92_08515, HWI92_25205; 3-oxoacyl-[acyl-carrier-protein] synthase II: fabF.
Step 26: 3-Oxohexadecanoyl-[acp] <=> (3R)-3-Hydroxypalmitoyl-[acyl-carrier protein]. (3R)-3-Hydroxypalmitoyl-[acyl-carrier protein] + NADP+ <=> 3-Oxohexadecanoyl-[acp] + NADPH + H+ (R04543, EC 1.1.1.100). Catalysed by 3-oxoacyl-[acyl-carrier protein] reductase: fabG, HWI92_10840, HWI92_11035, HWI92_14475.
Step 27: (3R)-3-Hydroxypalmitoyl-[acyl-carrier protein] <=> trans-Hexadec-2-enoyl-[acp]. (3R)-3-Hydroxypalmitoyl-[acyl-carrier protein] <=> trans-Hexadec-2-enoyl-[acp] + H2O (R04544, EC 4.2.1.59). Catalysed by UDP-3-O-[3-hydroxymyristoyl] N-acetylglucosamine deacetylase / 3-hydroxyacyl-[acyl-carrier-protein] dehydratase: HWI92_14285.
Step 28: trans-Hexadec-2-enoyl-[acp] <=> Hexadecanoyl-[acp]. Hexadecanoyl-[acp] + NAD+ <=> trans-Hexadec-2-enoyl-[acp] + NADH + H+ (R04969, EC 1.3.1.9). Catalysed by enoyl-[acyl-carrier protein] reductase I: HWI92_18615. Alternatively: Hexadecanoyl-[acp] + NADP+ <=> trans-Hexadec-2-enoyl-[acp] + NADPH + H+ (R04970, EC 1.3.1.10). Catalysed by enoyl-[acyl-carrier protein] reductase I: HWI92_18615.

## Fatty acid biosynthesis, initiation (module M00082, complete in this genome)
Step 1: Acetyl-CoA <=> Malonyl-CoA. ATP + Acetyl-CoA + HCO3- <=> ADP + Orthophosphate + Malonyl-CoA (R00742, EC 6.4.1.2). Catalysed by acetyl-CoA carboxylase, biotin carboxylase subunit: accC (HWI92_17225); acetyl-CoA carboxylase carboxyl transferase subunit alpha: HWI92_10130; acetyl-CoA carboxylase carboxyl transferase subunit beta: HWI92_20540; acetyl-CoA carboxylase biotin carboxyl carrier protein: accB (HWI92_17220).
Step 2: Malonyl-CoA => Malonyl-[acyl-carrier protein]. Malonyl-CoA + Acyl-carrier protein <=> CoA + Malonyl-[acyl-carrier protein] (R01626, EC 2.3.1.39). Catalysed by [acyl-carrier-protein] S-malonyltransferase: fabD (HWI92_18010).
Step 3: From the substrate of step 1: Acetyl-CoA => Acetyl-[acyl-carrier protein]. Reaction R01624.
Step 4: Acetyl-[acyl-carrier protein] + Malonyl-[acyl-carrier protein] => Acetoacetyl-[acp]. Reaction R04355 (HWI92_08475, HWI92_08490, HWI92_08515, HWI92_25205, fabF), as in step 1 of module M00083.
  Alternative to steps 3-4: Acetyl-CoA + Malonyl-[acyl-carrier protein] => Acetoacetyl-[acp]. Acetyl-CoA + Malonyl-[acyl-carrier protein] <=> Acetoacetyl-[acp] + CoA + CO2 (R10707, EC 2.3.1.180). Catalysed by 3-oxoacyl-[acyl-carrier-protein] synthase III: HWI92_12705, HWI92_17210, HWI92_18105, HWI92_25175.

## Further reactions
  Hexadecanoic acid => Palmitoyl-CoA. ATP + Hexadecanoic acid + CoA <=> AMP + Palmitoyl-CoA + Diphosphate (R01280, EC 6.2.1.3). Catalysed by long-chain-fatty-acid---CoA ligase: HWI92_21820.
  Acyl-[acyl-carrier protein] + Malonyl-[acyl-carrier protein] => 3-Oxoacyl-[acyl-carrier protein]. Acyl-[acyl-carrier protein] + Malonyl-[acyl-carrier protein] <=> 3-Oxoacyl-[acyl-carrier protein] + CO2 + Acyl-carrier protein (R02768, EC 2.3.1.179, 2.3.1.41). Catalysed by 3-oxoacyl-[acyl-carrier-protein] synthase I: HWI92_08475, HWI92_08490, HWI92_08515, HWI92_25205; 3-oxoacyl-[acyl-carrier-protein] synthase II: fabF.
  3-Oxoacyl-[acyl-carrier protein] <=> (3R)-3-Hydroxyacyl-[acyl-carrier protein]. (3R)-3-Hydroxyacyl-[acyl-carrier protein] + NADP+ <=> 3-Oxoacyl-[acyl-carrier protein] + NADPH + H+ (R02767, EC 1.1.1.100). Catalysed by 3-oxoacyl-[acyl-carrier protein] reductase: fabG, HWI92_10840, HWI92_11035, HWI92_14475.
  (3R)-3-Hydroxyacyl-[acyl-carrier protein] <=> trans-2,3-Dehydroacyl-[acyl-carrier protein]. (3R)-3-Hydroxyacyl-[acyl-carrier protein] <=> trans-2,3-Dehydroacyl-[acyl-carrier protein] + H2O (R10208, EC 4.2.1.59). Catalysed by UDP-3-O-[3-hydroxymyristoyl] N-acetylglucosamine deacetylase / 3-hydroxyacyl-[acyl-carrier-protein] dehydratase: HWI92_14285.
  trans-2,3-Dehydroacyl-[acyl-carrier protein] <=> Acyl-[acyl-carrier protein]. Acyl-[acyl-carrier protein] + NAD+ <=> trans-2,3-Dehydroacyl-[acyl-carrier protein] + NADH + H+ (R01403, EC 1.3.1.9). Catalysed by enoyl-[acyl-carrier protein] reductase I: HWI92_18615.
  trans-2,3-Dehydroacyl-[acyl-carrier protein] <=> Acyl-[acyl-carrier protein]. Acyl-[acyl-carrier protein] + NADP+ <=> trans-2,3-Dehydroacyl-[acyl-carrier protein] + NADPH + H+ (R01404, EC 1.3.1.10). Catalysed by enoyl-[acyl-carrier protein] reductase I: HWI92_18615.
  Hexadecanoyl-[acp] + Malonyl-[acyl-carrier protein] => 3-Oxostearoyl-[acp]. Hexadecanoyl-[acp] + Malonyl-[acyl-carrier protein] <=> 3-Oxostearoyl-[acp] + Acyl-carrier protein + CO2 (R07762, EC 2.3.1.179, 2.3.1.41). Catalysed by 3-oxoacyl-[acyl-carrier-protein] synthase I: HWI92_08475, HWI92_08490, HWI92_08515, HWI92_25205; 3-oxoacyl-[acyl-carrier-protein] synthase II: fabF.
  3-Oxostearoyl-[acp] <=> (3R)-3-Hydroxyoctadecanoyl-[acyl-carrier protein]. 3-Oxostearoyl-[acp] + NADPH + H+ <=> (3R)-3-Hydroxyoctadecanoyl-[acyl-carrier protein] + NADP+ (R07763, EC 1.1.1.100). Catalysed by 3-oxoacyl-[acyl-carrier protein] reductase: fabG, HWI92_10840, HWI92_11035, HWI92_14475.
  (2E)-Octadecenoyl-[acp] <=> Octadecanoyl-[acyl-carrier protein]. (2E)-Octadecenoyl-[acp] + NADH + H+ <=> Octadecanoyl-[acyl-carrier protein] + NAD+ (R07765, EC 1.3.1.9). Catalysed by enoyl-[acyl-carrier protein] reductase I: HWI92_18615.
  Octadecanoyl-[acyl-carrier protein] => Oleoyl-[acyl-carrier protein]. Octadecanoyl-[acyl-carrier protein] + 2 Reduced ferredoxin + Oxygen + 2 H+ <=> Oleoyl-[acyl-carrier protein] + 2 Oxidized ferredoxin + 2 H2O (R03370, EC 1.14.19.2). Catalysed by acyl-[acyl-carrier protein] desaturase: HWI92_09935.
  Hexadecanoyl-[acp] => Hexadecenoyl-[acyl-carrier protein]. Hexadecanoyl-[acp] + 2 Reduced ferredoxin + Oxygen + 2 H+ <=> Hexadecenoyl-[acyl-carrier protein] + 2 Oxidized ferredoxin + 2 H2O (R08161, EC 1.14.19.2). Catalysed by acyl-[acyl-carrier protein] desaturase: HWI92_09935.
  Long-chain fatty acid => Long-chain acyl-CoA. ATP + Long-chain fatty acid + CoA <=> AMP + Diphosphate + Long-chain acyl-CoA (R00390, EC 6.2.1.3). Catalysed by long-chain-fatty-acid---CoA ligase: HWI92_21820.

## Modules complete in this genome
  beta-Oxidation, acyl-CoA synthesis (M00086)
  Fatty acid biosynthesis, initiation (M00082)
  Fatty acid biosynthesis, elongation (M00083)
